# External stimuli response > pathogen > pattern-triggered immunity (PTI) network > fungal elicitor response > chitin receptor protein kinase (CEBiP)

Organism: Glycine max
Source: MapMan bin assignment (MapMan store resource 533)

Genes assigned to this bin (2):
- LOC100804190 (lysM domain-containing GPI-anchored protein 2)
- LOC100811504 (G-type lectin S-receptor-like serine/threonine-protein kinase CES101)

Identifier: 26.9.1.2.2
Parent bin: External stimuli response > pathogen > pattern-triggered immunity (PTI) network > fungal elicitor response
